Methionine biosynthesis in Pluralibacter gergoviae FB2

Genome GCF_000757785.1 (Gammaproteobacteria); 7 of 10 orthologous groups present.

- ThrA, Homoserine dehydrogenase (COG0460; EC 1.1.1.3): LG71_RS04630 (WP_043081526.1, 810 aa), LG71_RS24445 (WP_043086099.1, 820 aa)
  (1) L-homoserine + NAD(+) = L-aspartate 4-semialdehyde + NADH + H(+). (2) L-homoserine + NADP(+) = L-aspartate 4-semialdehyde + NADPH + H(+)
- MetA, Homoserine O-succinyltransferase (COG1897; EC 2.3.1.46): LG71_RS05220 (WP_043081624.1, 309 aa)
  L-homoserine + succinyl-CoA = O-succinyl-L-homoserine + CoA
- MetC, Cystathionine gamma-synthase (COG0626; EC 2.5.1.48): LG71_RS04625 (WP_043081525.1, 386 aa), LG71_RS07570 (WP_043081973.1, 398 aa)
  O-succinyl-L-homoserine + L-cysteine = L,L-cystathionine + succinate + H(+)
- MetE, Methionine synthase II (cobalamin-independent) (COG0620; EC 2.1.1.14): LG71_RS05035 (WP_043081595.1, 753 aa), LG71_RS14140 (WP_043083318.1, 343 aa)
  5-methyltetrahydropteroyltri-L-glutamate + L-homocysteine = tetrahydropteroyltri-L-glutamate + L-methionine
- MetH1, Methionine synthase I (cobalamin-dependent), methyltransferase domain (COG0646; EC 2.1.1.13): LG71_RS05250 (WP_043086346.1, 1227 aa)
  (6S)-5-methyl-5,6,7,8-tetrahydrofolate + L-homocysteine = (6S)-5,6,7,8-tetrahydrofolate + L-methionine
- MetH2, Methionine synthase I, cobalamin-binding domain (COG1410; EC 2.1.1.13): LG71_RS05250 (WP_043086346.1, 1227 aa)
  (6S)-5-methyl-5,6,7,8-tetrahydrofolate + L-homocysteine = (6S)-5,6,7,8-tetrahydrofolate + L-methionine
- MetK, S-adenosylmethionine synthetase (COG0192; EC 2.5.1.6): LG71_RS08500 (WP_043082090.1, 383 aa)
  L-methionine + ATP + H2O = S-adenosyl-L-methionine + phosphate + diphosphate
Not found in this genome: MET2 (COG2021), MET17 (COG2873), MetK2 (COG1812)
